Protein pupylation in Tsukamurella pulmonis

Class: Protein modification. Proteins placed by automatic annotation (unreviewed entries).

Other members. Genes: pafA (SAMN04489765_2447, A0A1H1F0J3)
